Organism: Triticum turgidum
Source: MapMan bin assignment (PLAZA 5.0)

Genes assigned to this bin (1):
- TRITD5Bv1G119680

MapMan bin: Cell cycle organisation > DNA replication > telomere replication > telomere integrity maintenance complex > component CTC1
Identifier: 13.2.5.2.3
Parent bin: Cell cycle organisation > DNA replication > telomere replication > telomere integrity maintenance complex
